EMBL GEMs Bacillus boroniphilus JCM 21738, a genome-scale metabolic model of Bacillus boroniphilus JCM 21738: subsystems with one or two reactions
The model file names no subsystems; reactions are grouped by the subsystem or pathway that their identifiers have in BiGG, VMH, KEGG or MetaCyc, so a group may be only a fragment of its pathway.

Benzoate degradation
- CoA + 3-Oxoadipyl-CoA => Acetyl-CoA + Succinyl-CoA in the cytosol. 3-oxoadipyl-CoA thiolase (EC 2.3.1.174), encoded by WP_023614768.1 or WP_023627444.1.

Vitamins & Cofactor Biosynthesis
- Acyl carrier protein + H2O => Apoprotein + H+ + Pantetheine 4'-phosphate in the cytosol. [acyl-carrier-protein] phosphodiesterase (EC 3.1.4.14), encoded by WP_023614715.1.

Pyruvate Met
- Acetyl phosphate + H2O => Acetate + H+ + Phosphate in the cytosol. Acylphosphatase (2) (EC 3.6.1.7), encoded by WP_023625755.1.

Nucleotide Metabolism
- AMP + Inorganic triphosphate <=> ADP + Diphosphate in the cytosol. Adenylate kinase (Inorganic triphosphate) (EC 2.7.4.3), encoded by WP_023626410.1.
- H+ + H2O + 5-Methylcytosine <=> Ammonium + Thymine in the cytosol. 5-Methylcytosine aminohydrolase (EC 3.5.4.1), encoded by WP_023613347.1 or WP_023627811.1.

Purine metabolism (De novo)
- 5-amino-1-(5-phospho-D-ribosyl)imidazole + ATP + CO2 + H2O => 5-amino-1-(5-phospho-D-ribosyl)imidazole-4-carboxylate + ADP + 2 H+ + Phosphate in the cytosol. Phosphoribosylaminoimidazole carboxylase  ATP dependent, encoded by WP_023626250.1 and WP_023626251.1.

Stickland Reaction
- 2-Oxoglutarate + D-Alanine <=> D-Glutamate + Pyruvate in the cytosol. D-alanine transaminase (EC 2.6.1.21), encoded by WP_023626932.1.

Redox Metabolism
- Formaldehyde + H2O + NAD+ => Formate + 2 H+ + NADH in the cytosol. Aldehyde dehydrogenase  formaldehyde  NAD (EC 1.2.1.46), encoded by WP_023614429.1.

Phenylalanine, tyrosine and tryptophan biosynthesis
- Chorismate + Ammonium => Anthranilate + H+ + H2O + Pyruvate in the cytosol. Anthranilate synthase 2 (EC 4.1.3.27), no gene assigned.

ATP-driven transport
- ATP [cytosol] + H2O [cytosol] + L-Arginine [extracellular space] => ADP [cytosol] + L-Arginine [cytosol] + H+ [cytosol] + Phosphate [cytosol]. L-arginine transport via ABC system (EC 3.6.3.21), encoded by WP_023627408.1 and WP_023627409.1 and WP_023627410.1.

Other Amino Acid Metabolism
- Choline + NAD+ => Betaine aldehyde + H+ + NADH in the cytosol. Choline dehydrogenase (EC 1.1.1.1), no gene assigned.

Nucleotides
- CTP + DCMP <=> CDP + DCDP in the cytosol. Adenylate kinase, no gene assigned.

Folate biosynthesis
- Dihydroneopterin => Glycolaldehyde + 2 Amino 4 hydroxy 6 hydroxymethyl 7 8 dihydropteridine in the cytosol. Dihydroneopterin aldolase, encoded by WP_023613286.1.
- Chorismate + Ammonium => 4-amino-4-deoxychorismate + H2O in the cytosol. PABB (EC 2.6.1.85), no gene assigned.

Methane metabolism
- Formate + NAD+ => CO2 + NADH in the cytosol. Formate dehydrogenase (EC 1.2.1.2), encoded by WP_023613961.1 and WP_023615195.1.

Wood Ljungadhl Pathway
- CO2 + H+ + Ferredoxin (reduced form 4:2) => Formate + Ferredoxin (oxidized form 4:2) in the cytosol. Formate Dehydrogenase(Ferredoxin dependent), encoded by WP_023613961.1 or WP_023613962.1.

Energy Metabolism
- 2 Fe3+ [extracellular space] + Ubiquinol [cytosol] => 2 Fe2+ [extracellular space] + 2 H+ [extracellular space] + Ubiquinone [cytosol]. Quinon:iron(III) oxidoreductase, no gene assigned.
- 2 H2 + NADP+ + Ferredoxin (oxidized form 4:2) <=> 3 H+ + NADPH + Ferredoxin (reduced form 4:2) in the cytosol. Ferredoxin NADPH linked hydrogenase, no gene assigned.

Respiratory chain
- NADP+ + Reduced ferredoxin <=> H+ + NADPH + Oxidized ferredoxin in the cytosol. FRDO (EC 1.18.1.2), no gene assigned.

One carbon pool by folate
- 5,6,7,8-Tetrahydrofolate + S Aminomethyldihydrolipoylprotein => 5,10-Methylenetetrahydrofolate + Ammonium + Dihydrolipolprotein in the cytosol. Glycine cleavage complex (EC 2.1.2.10), encoded by WP_023627347.1.

Galactose metabolism
- H2O + Tryptophanyl-beta-D-glucuronide => D-Glucuronate + H+ + L-Tryptophan in the cytosol. Beta-glucuronidase (tryptophanyl), no gene assigned.
- L-Tryptophan + UDP-D-glucuronate <=> UDP + Tryptophanyl-beta-D-glucuronide in the cytosol. Glucuronosyltransferase (tryptophanyl), no gene assigned.

Glutamate metabolism
- ATP + L-Glutamate + Ammonium => ADP + L-Glutamine + H+ + Phosphate in the cytosol. Glutamine synthetase (EC 6.3.1.2), encoded by WP_023614779.1.
- L-Glutamate + H2O + NAD+ => 2-Oxoglutarate + H+ + NADH + Ammonium in the cytosol. Glutamate dehydrogenase  NAD (EC 1.4.1.4), encoded by WP_023627512.1.

Glucan Metabolism
- 3 H2O + Beta-1,3/1,4-glucan (Barley, n=4, Glc beta1->3,4 Glc) => 4 D-Glucose in the cytosol. Glucan hydrolysis by beta-1,4- and beta-1,3 glucosidase, encoded by WP_023626803.1.
- 5 H2O + Beta-1,3/1,4-glucan (Barley, n=6, Glc beta1->3,4 Glc) => 6 D-Glucose in the cytosol. Glucan hydrolysis by beta-1,4- and beta-1,3 glucosidase, encoded by WP_023626803.1.

Putative Transporters
- 4-Aminobutanoate [cytosol] + L-Glutamate [extracellular space] <=> L-Glutamate [cytosol] + 4-Aminobutanoate [extracellular space]. 4-aminobutyrate/glutamate antiport, no gene assigned.

Glyoxylate and dicarboxylate metabolism
- Glycine + H2O + O2 => Glyoxylate + Hydrogen peroxide + Ammonium in the cytosol. Glycine oxidase (EC 1.4.3.19, 1.4.3.3), no gene assigned.
- Glyoxylate + H2O + NAD+ => 2 H+ + NADH + Oxalate in the cytosol. Glyoxylate oxidase, encoded by WP_023614429.1.

Glyoxylate Metabolism
- ATP + (R)-Glycerate => 3-Phospho-D-glycerate + ADP + H+ in the cytosol. Glycerate kinase (EC 2.7.1.31), encoded by WP_023614232.1.

Calvin cycle/Pentose phosphate pathway
- (R)-S-Lactoylglutathione <=> Reduced glutathione + Methylglyoxal in the cytosol. Glyoxalase I; Ni-dependent (EC 4.4.1.5), no gene assigned.

Glutathione metabolism
- 2 Reduced glutathione + Hydrogen peroxide => Oxidized glutathione + 2 H2O in the cytosol. Glutathione peridoxase (EC 1.11.1.9), encoded by WP_023614478.1.

Nitrite metabolism
- 2 H+ + NADH + Hydroxylamine => H2O + NAD+ + Ammonium in the cytosol. Hydroxylamine reductase (EC 1.7.99.1), encoded by WP_023627588.1.
- Nitrate + Reduced thioredoxin => H2O + Nitrite + Oxidized thioredoxin in the cytosol. NTRARz, encoded by WP_031308041.1.

Terpenoid backbone biosynthesis
- Hydroxymethylglutaryl CoA => Acetoacetate + Acetyl-CoA in the cytosol. Hydroxymethylglutaryl-CoA lyase (EC 4.1.3.4), encoded by WP_023627443.1.

ICIT transport
- H+ [extracellular space] + Isocitrate [extracellular space] <=> H+ [cytosol] + Isocitrate [cytosol]. Isocitrate transport inout via proton symport, no gene assigned.

Pyrimidine metabolism
- Cytidine + ITP => CMP + H+ + IDP in the cytosol. ITP:cytidine 5'-phosphotransferase (EC 2.7.1.48), encoded by WP_023627206.1.
- ITP + Uridine => H+ + IDP + UMP in the cytosol. Uridine kinase (ITP:Uridine) (EC 2.7.1.48), encoded by WP_023627206.1.

Channel-type facilitator
- Potassium [cytosol] + H+ [extracellular space] => H+ [cytosol] + Potassium [extracellular space]. Potassium transport out via proton antiport, encoded by WP_023626639.1 or WP_023626640.1 or WP_023626643.1 or WP_023626644.1.

Laminarine Metabolism
- 14 H2O + Laminarin (n=30 repeat units, beta -1,3 glc) => 15 Laminaribiose in the extracellular space. Laminarinase (extracellular), encoded by WP_023626803.1.

Starch and sucrose metabolism
- H2O + Maltose => 2 D-Glucose in the cytosol. Alpha glucosidase (EC 3.2.1.20), encoded by WP_023613487.1.

Inositol phosphate metabolism
- D-Glucose 6-phosphate => 1D-myo-Inositol 1-phosphate in the cytosol. Myo Inositol 1 phosphate synthase (EC 5.5.1.4), no gene assigned.

1 2 Propanediol Catabolism
- CoA + NAD+ + Propanal <=> H+ + NADH + Propanoyl-CoA in the cytosol. Methylmalonate-semialdehyde dehydrogenase (propanol) (EC 1.2.1.87), encoded by WP_023614029.1.

Inositol Metabolism
- CoA + Malonate semialdehyde + NAD+ => Acetyl-CoA + CO2 + NADH in the cytosol. Methylmalonate-semialdehyde dehydrogenase (malonic semialdehyde) (EC 1.2.1.27), encoded by WP_023614029.1.

Biomass and maintenance functions
- ATP + H2O => ADP + H+ + Phosphate in the cytosol. Nucleoside-triphosphatase (ATP) (EC 3.6.4.9), encoded by WP_023614036.1 or WP_023614938.1 or WP_023627252.1.
- ATP + H2O => ADP + H+ + Phosphate in the cytosol. ATP maintenance requirement (EC 3.6.1.15, 3.6.1.3, 3.6.1.5), spontaneous (no gene).

Nitrate Reduction Pathway
- 5 H+ + Nitrite + 2 Ferredoxin (reduced form 4:2) => H2O + 2 Ferredoxin (oxidized form 4:2) + Hydroxylamine in the cytosol. Nitrite Reductase (hydroxylamine forming), no gene assigned.

Aromatic Acid Breakdown
- Phenylacetic acid [extracellular space] <=> Phenylacetic acid [periplasm]. Phenylacetic acid transport via outer membrane porin, no gene assigned.

Anaplerotic Reactions
- H2O + Inorganic triphosphate => H+ + Phosphate + Diphosphate in the cytosol. Inorganic triphosphatase (EC 3.6.1.25), no gene assigned.
- CO2 + H2O + Phosphoenolpyruvate => H+ + Oxaloacetate + Phosphate in the cytosol. Phosphoenolpyruvate carboxylase (EC 4.1.1.31), encoded by WP_023614103.1.

Vitamins and Cofactor Biosynthesis
- D-4'-Phosphopantothenate + CTP + L-Cysteine => N-((R)-4-Phosphopantothenoyl)-L-cysteine + CDP + H+ + Phosphate in the cytosol. Phosphopantothenate-cysteine ligase (EC 6.3.2.5), no gene assigned.

Pyridoxine Metabolism
- 2 Hydrogen peroxide + Pyridoxamine => 2 H2O + Ammonium + 0.5 O2 + Pyridoxal in the cytosol. Pyridoxal oxidase (EC 1.4.3.5), no gene assigned.

Pentose and glucuronate interconversions
- H+ [extracellular space] + Ribitol [extracellular space] => H+ [cytosol] + Ribitol [cytosol]. Ribitol transport in via proton symporter, no gene assigned.
- NAD+ + Ribitol <=> H+ + NADH + D-Ribulose in the cytosol. Ribitol dehydrogenase (EC 1.1.1.56), no gene assigned.

Cofactor Metabolism
- Isochorismate + Succinic semialdehyde => 2-Succinyl-6-hydroxy-2,4-cyclohexadiene-1-carboxylate + Pyruvate in the cytosol. SHCHCS, no gene assigned.

Oxidoreduction of electron transfer metabolites
- H+ + NADPH + Succinyl-CoA <=> CoA + NADP+ + Succinic semialdehyde in the cytosol. Succinyl-coA reductase (NADPH) (EC 1.2.1.76), no gene assigned.

Cofactor and Prosthetic Group Metabolism
- Hydrogen peroxide + Reduced thioredoxin => 2 H2O + Oxidized thioredoxin in the cytosol. Hydrogen peroxide reductase (thioredoxin) (EC 1.11.1.16), encoded by (WP_023613435.1 and WP_023626555.1) or (WP_023613435.1 and WP_023626910.1) or (WP_023625538.1 and WP_023627075.1).

Glycine, serine, alanine, and threonine metabolism
- L-Allo-threonine => Acetaldehyde + Glycine in the cytosol. L-allo-Threonine Aldolase (EC 4.1.2.5), encoded by WP_023614010.1 or WP_023627762.1.
- L-Threonine => Acetaldehyde + Glycine in the cytosol. Threonine aldolase (EC 4.1.2.5), encoded by WP_023614010.1 or WP_023627762.1.

Thiamine metabolism
- H2O + Thiamin => 4-Amino-5-hydroxymethyl-2-methylpyrimidine + 4-Methyl-5-(2-hydroxyethyl)-thiazole + H+ in the cytosol. Thiaminase (EC 3.5.99.2), no gene assigned.

Tryptophan metabolism
- 2-Oxoglutarate + L-Tryptophan <=> L-Glutamate + Indolepyruvate in the cytosol. Tryptophan transaminase (EC 2.6.1.27), encoded by WP_023615283.1.

Aminosugar metabolism
- H2O + UDP-N-acetyl-D-glucosamine => N-Acetyl-D-mannosamine + H+ + UDP in the cytosol. UDP-N-acetyl-D-glucosamine 2-epimerase (Hydrolysis) (EC 5.1.3.7), encoded by WP_023613574.1 or WP_023613734.1.